Path2Models BMID000000142018: Nitrogen metabolism
Organism: Hydra magnipapillata
5 reactions and 5 genes.
The model assigns no subsystems; reactions are grouped by the KEGG pathway of their KEGG reaction, so a group may be only a fragment of its pathway. Arrows are two-way because the pipeline did not curate directions.

reaction | equation | compartment | EC | gene rule | PMID
L-Glutamate:ammonia ligase (ADP-forming) | H(+) + L-glutamine zwitterion + ADP + phosphate <-> NH4(+) + ATP + L-glutamate | intracellular | 6.3.1.2 | 100206852 or 100208385 or 100209458 or 100212131 | -
L-glutamate:NAD+ oxidoreductase (deaminating) | H2O + NAD(+) + L-glutamate <-> H(+) + NADH(2-) + NH4(+) + 2-oxoglutarate | intracellular | 1.4.1.2, 1.4.1.3, 1.4.1.4 | 100210563 | -
L-Glutamate:NADP+ oxidoreductase (deaminating) | H2O + NADP(+) + L-glutamate <-> H(+) + NH4(+) + 2-oxoglutarate + NADPH | intracellular | 1.4.1.13, 1.4.1.2, 1.4.1.3, 1.4.1.4 | 100210563 | -
L-glutamate:NAD+ oxidoreductase (transaminating) | H(+) + NADH(2-) + 2-oxoglutarate + L-glutamine zwitterion <-> NAD(+) + 2 L-glutamate | intracellular | 1.4.1.14 | 100210563 | -
L-Glutamate:NADP+ oxidoreductase (transaminating) | H(+) + 2-oxoglutarate + L-glutamine zwitterion + NADPH <-> NADP(+) + 2 L-glutamate | intracellular | 1.4.1.13 | 100210563 | -

Genes: 100210563, 100206852, 100208385, 100209458, 100212131